One subsystem of Gut microbiome atlas model msp_0912, a genome-scale metabolic model of unclassified Clostridiales 5 (metagenomic species pangenome msp_0912): 5 reactions.
The model file names no subsystems; reactions are grouped by the subsystem or pathway that their identifiers have in BiGG, VMH, KEGG or MetaCyc, so a group may be only a fragment of its pathway.

reaction | equation | compartment | EC | gene rule | PMID
L-Histidine ammonia-lyase | L-Histidine <=> NH3 + Urocanate | cytosol | 4.3.1.3 | - | -
5-Formiminotetrahydrofolate:L-glutamate N-formiminotransferase | L-Glutamate + 5-Formiminotetrahydrofolate <=> Tetrahydrofolate + N-Formimino-L-glutamate | cytosol | 2.1.2.5 | - | -
4-imidazolone-5-propanoate amidohydrolase | H2O + 4-Imidazolone-5-propanoate => N-Formimino-L-glutamate | cytosol | 3.5.2.7 | - | -
L-Histidinol-phosphate phosphohydrolase | H2O + L-histidinol-phosphate => Phosphate + H+ + L-Histidinol | cytosol | 3.1.3.15 | - | -
D-erythro-1-(Imidazol-4-yl)glycerol 3-phosphate hydro-lyase | D-erythro-imidazol-glycerol-phosphate => H2O + imidazole acetol-phosphate | cytosol | 4.2.1.19 | - | -

Subsystem: Histidine metabolism